Organism: Methyloradius palustris Zm11, genome GCF_019703875.1 (Betaproteobacteria); 6 of 9 orthologous groups of one pathway present.

- NadB, Aspartate oxidase (COG0029; EC 1.4.3.16): ZMTM_RS09870 (WP_221763691.1, 557 aa)
  L-aspartate + O2 = iminosuccinate + H2O2
- NadA, Quinolinate synthase (COG0379; EC 2.5.1.72): ZMTM_RS11840 (WP_221764039.1, 365 aa)
  iminosuccinate + dihydroxyacetone phosphate = quinolinate + phosphate + 2 H2O + H(+)
- NadC, Nicotinate-nucleotide pyrophosphorylase (COG0157; EC 2.4.2.19): ZMTM_RS10535 (WP_221763810.1, 293 aa)
  nicotinate beta-D-ribonucleotide + CO2 + diphosphate = quinolinate + 5-phospho-alpha-D-ribose 1-diphosphate + 2 H(+)
- NadD, Nicotinate mononucleotide adenylyltransferase (COG1057; EC 2.7.7.18): ZMTM_RS10760 (WP_221763848.1, 216 aa)
  nicotinate beta-D-ribonucleotide + ATP + H(+) = deamido-NAD(+) + diphosphate
- NadE, NAD+ synthase (COG0171; EC 6.3.1.5): ZMTM_RS09420 (WP_221765670.1, 539 aa)
  deamido-NAD(+) + NH4(+) + ATP = AMP + diphosphate + NAD(+) + H(+)
- PncC, Nicotinamide mononucleotide deamidase (COG1546; EC 3.5.1.42): ZMTM_RS03235 (WP_221764901.1, 164 aa)
  beta-nicotinamide D-ribonucleotide + H2O = nicotinate beta-D-ribonucleotide + NH4(+)
Not found in this genome: PncB (COG1488), NadR (COG1056), NadR3 (COG3172)

Pathway or system: NAD biosynthesis.
